A KEGG organism pathway
Organism: Acidiferrobacter sp. SPIII_3 (Prokaryotes > Bacteria > other Gammaproteobacteria > Acidiferrobacter)
The steps and any description are KEGG's general ones. This genome's genes are matched to them by orthology.

[Reactions]
* Succinate + Quinone => Fumarate + Hydroquinone. Quinone + Succinate <=> Hydroquinone + Fumarate (R02164, EC 1.3.5.1). Catalysed by succinate dehydrogenase flavoprotein subunit: sdhA (C4901_10315); succinate dehydrogenase iron-sulfur subunit: sdhB (C4901_10310); succinate dehydrogenase cytochrome b subunit: sdhC (C4901_10325); succinate dehydrogenase membrane anchor subunit: sdhD (C4901_10320).
* Ubiquinone + NADH + H+ => Ubiquinol + NAD+. Ubiquinone + NADH + H+ + 4 H+ <=> Ubiquinol + NAD+ + 4 H+ (R11945, EC 7.1.1.2). Catalysed by NADH-quinone oxidoreductase subunit A: C4901_04555; NADH-quinone oxidoreductase subunit B: C4901_04560; NADH-quinone oxidoreductase subunit C: C4901_04565; NADH-quinone oxidoreductase subunit D: C4901_04570; NADH-quinone oxidoreductase subunit E: C4901_04575; NADH-quinone oxidoreductase subunit F: C4901_04580; NADH-quinone oxidoreductase subunit G: C4901_04585; NADH-quinone oxidoreductase subunit H: C4901_04590; NADH-quinone oxidoreductase subunit I: C4901_04595; NADH-quinone oxidoreductase subunit J: C4901_04600; NADH-quinone oxidoreductase subunit K: C4901_04605; NADH-quinone oxidoreductase subunit L: C4901_04610; NADH-quinone oxidoreductase subunit M: C4901_04615; NADH-quinone oxidoreductase subunit N: C4901_04620.

[Other genes on the map]
* C4901_09840: NAD(P)/FAD-dependent oxidoreductase [K03885; EC 1.6.5.9]
* C4901_12385: quinol oxidase [K03885; EC 1.6.5.9]
* C4901_15245: hypothetical protein [K03885; EC 1.6.5.9]
* C4901_03305: cytochrome b [K00412]
* C4901_15575: cytochrome b [K00412]
* C4901_03310: ubiquinol cytochrome C oxidoreductase [K00413]
* C4901_15565: hypothetical protein [K00413]
* C4901_06145: protoheme IX farnesyltransferase [K02257; EC 2.5.1.141]
* C4901_10695: protoheme IX farnesyltransferase [K02257; EC 2.5.1.141]
* C4901_00190: hypothetical protein [K02300]
* C4901_06135: cytochrome O ubiquinol oxidase [K02300]
* C4901_10705: cytochrome C oxidase subunit III [K02276; EC 7.1.1.9]
* C4901_10710: cytochrome C oxidase subunit I [K02274; EC 7.1.1.9]
* C4901_10715: cytochrome C oxidase subunit II [K02275; EC 7.1.1.9]
* C4901_00185: cytochrome O ubiquinol oxidase [K02299]
* C4901_04765: cytochrome O ubiquinol oxidase [K02299]
* C4901_05485: cytochrome O ubiquinol oxidase [K02299]
* C4901_06130: hypothetical protein [K02299]
* C4901_00180: cytochrome o ubiquinol oxidase subunit I [K02298; EC 7.1.1.3]
* C4901_04760: cytochrome o ubiquinol oxidase subunit I [K02298; EC 7.1.1.3]
* C4901_05480: cytochrome o ubiquinol oxidase subunit I [K02298; EC 7.1.1.3]
* C4901_06125: cytochrome o ubiquinol oxidase subunit I [K02298; EC 7.1.1.3]
* C4901_00175: cytochrome ubiquinol oxidase subunit II [K02297; EC 7.1.1.3]
* C4901_04755: cytochrome ubiquinol oxidase subunit II [K02297; EC 7.1.1.3]
* C4901_05475: cytochrome ubiquinol oxidase subunit II [K02297; EC 7.1.1.3]
* C4901_06120: cytochrome ubiquinol oxidase subunit II [K02297; EC 7.1.1.3]
* C4901_10145: hypothetical protein [K08738]
* C4901_16585: cytochrome C biogenesis protein CcsA [K08738]
* C4901_17005: F0F1 ATP synthase subunit alpha [K02111; EC 7.1.2.2, 7.2.2.1]
* atpD (C4901_16995): F0F1 ATP synthase subunit beta [K02112; EC 7.1.2.2, 7.2.2.1]
* C4901_17000: F0F1 ATP synthase subunit gamma [K02115]
* C4901_17010: F0F1 ATP synthase subunit delta [K02113]
* C4901_16990: F0F1 ATP synthase subunit epsilon [K02114]
* C4901_17025: F0F1 ATP synthase subunit A [K02108]
* C4901_17015: F0F1 ATP synthase subunit B [K02109]
* C4901_17020: F0F1 ATP synthase subunit C [K02110]
* C4901_02335: plasma-membrane proton-efflux P-type ATPase [K01535; EC 7.1.2.1]
* C4901_07915: plasma-membrane proton-efflux P-type ATPase [K01535; EC 7.1.2.1]
* C4901_04325: inorganic diphosphatase [K01507; EC 3.6.1.1]
* ppk1 (C4901_10180): polyphosphate kinase 1 [K00937; EC 2.7.4.1]

[Compounds on the reference map, across all species]
H2O; ATP; NAD+; NADH; Oxygen; ADP; Orthophosphate; Diphosphate; Succinate; H+; Fumarate; Triphosphate

Name of this pathway: Oxidative phosphorylation - Acidiferrobacter sp. SPIII_3
KEGG pathway acii00190
Class: Metabolism > Energy metabolism

[Modules complete in this genome]
* NADH:quinone oxidoreductase, prokaryotes (M00144)
* Succinate dehydrogenase, prokaryotes (M00149)
* Cytochrome c oxidase, prokaryotes (M00155)
* Cytochrome o ubiquinol oxidase (M00417)
* F-type ATPase, prokaryotes and chloroplasts (M00157)
